# Protein homeostasis > ubiquitin-proteasome system > ubiquitin-fold protein conjugation > ubiquitin conjugation (ubiquitylation) > ubiquitin-ligase E3 activities > RING-domain E3 ligase activities > RING-HC-class E3 ligase

Organism: Oropetium thomaeum
Source: MapMan bin assignment (PLAZA 5.0)

Genes assigned to this bin (34):
Ot_Chr3_gn34276, Ot_Chr2_g17472, Ot_Chr10_g16968, Ot_Chr1_gn31115, Ot_Chr4_gn35248, Ot_Chr4_g00475, Ot_Chr6_g08853, Ot_Chr5_g04825, Ot_Chr4_g08204, Ot_Chr1_g02863, Ot_Chr4_g26505, Ot_Chr1_g21653, Ot_Chr5_gn36392, Ot_Chr4_g00875, Ot_Chr9_gn39374, Ot_Chr7_g13201, Ot_Chr2_g06363, Ot_Chr3_gn33874, Ot_Chr3_gn33981, Ot_Chr7_g10299, Ot_Chr3_g13130, Ot_Chr9_g23313, Ot_Chr3_g26990, Ot_Chr10_gn30101, Ot_Chr6_g02102,
Ot_Chr1_g19990, Ot_Chr3_g18769, Ot_Chr1_g20186, Ot_Chr9_g20312, Ot_Chr9_g23188, Ot_Chr7_g10349, Ot_Chr3_g12632, Ot_Chr6_g12188, Ot_Chr1_g04461

Identifier: 19.2.2.1.4.3.2
Parent bin: Protein homeostasis > ubiquitin-proteasome system > ubiquitin-fold protein conjugation > ubiquitin conjugation (ubiquitylation) > ubiquitin-ligase E3 activities > RING-domain E3 ligase activities
